Organism: Chanos chanos. Proteins placed by automatic annotation (unreviewed entries).

Sub-pathway: CTP from cytidine
Step 1 of 3: uridine/cytidine kinase (EC 2.7.1.48). Genes: uckl1b (A0A6J2UW75), uck1 (A0A6J2UXM6), si:ch211-243j20.2 (A0A6J2V5B0), uck2b (A0A6J2V9N2), uckl1a (A0A6J2W6J0)
  uridine + ATP = UMP + ADP + H(+) [RHEA:16825]
  cytidine + ATP = CMP + ADP + H(+) [RHEA:24674]
Step 1 of 3: uridine/cytidine kinase (EC 2.7.1.48). Genes: uckl1b (A0A6J2UX88), si:ch211-243j20.2 (A0A6J2V702), uck2a (A0A6J2W9L5)
  cytidine + ATP = CMP + ADP + H(+) [RHEA:24674]
  uridine + ATP = UMP + ADP + H(+) [RHEA:16825]

Pathway: CTP biosynthesis via salvage pathway (pyrimidine metabolism) in Chanos chanos.
